Organism: Rattus norvegicus (translated from human by orthology)

Regulation collected from pathway and interaction resources:
1. A0A0G2JSI8 regulates transcription of [this gene product] [HTRIdb; PMID 20610535]

Target: Tmc7
Identifier: D3ZJC3